Pyruvate fermentation in Cellulomonas cellasea

Class: Fermentation. Proteins placed by automatic annotation (unreviewed entries).

Sub-pathway: formate from pyruvate
Step 1 of 1: formate C-acetyltransferase (EC 2.3.1.54). Genes: CCE01nite_39380 (A0A4Y3L036)
  formate + acetyl-CoA = pyruvate + CoA [RHEA:11844]
